A KEGG organism pathway
Organism: Methylocystis parvus (Prokaryotes > Bacteria > Alphaproteobacteria > Methylocystis)
Derived from the reference map by orthology, which does not show that the pathway is active here.
Only part of this genome's gene assignments is listed here.

## Genes
  F7D14_10305: 3-deoxy-7-phosphoheptulonate synthase class II [K01626; EC 2.5.1.54]
  trpE (F7D14_16820): anthranilate synthase component I [K01657; EC 4.1.3.27]
  F7D14_16875: aminodeoxychorismate/anthranilate synthase component II [K01658; EC 4.1.3.27]
  F7D14_03035: long-chain-fatty-acid--CoA ligase [K01897; EC 6.2.1.3]
  secA (F7D14_02670): preprotein translocase subunit SecA [K03070; EC 7.4.2.8]
  secB (F7D14_06050): preprotein translocase subunit SecB [K03071]
  secE (F7D14_03875): preprotein translocase subunit SecE [K03073]
  secG (F7D14_03500): preprotein translocase subunit SecG [K03075]
  secY (F7D14_09530): preprotein translocase subunit SecY [K03076]
  F7D14_06345: signal recognition particle protein [K03106; EC 3.6.5.4]
  ftsY (F7D14_13795): fused signal recognition particle receptor [K03110]
  yajC (F7D14_19475): preprotein translocase subunit YajC [K03210]
  yidC (F7D14_12230): membrane protein insertase YidC [K03217]
  hfq (F7D14_15605): host factor-I protein [K03666]
  F7D14_06815: PhzF family phenazine biosynthesis protein [K06998; EC 5.3.3.17]
  trbL (F7D14_07210): type IV secretion system protein TrbL [K07344]
  trbL (F7D14_19895): type IV secretion system protein TrbL [K07344]
  F7D14_08275: Crp/Fnr family transcriptional regulator [K10914]
  ribD (F7D14_14945): bifunctional diaminohydroxyphosphoribosylaminopyrimidine deaminase/5-amino-6-(5-phosphoribosylamino)uracil reductase RibD [K11752; EC 3.5.4.26, 1.1.1.193]
  secD (F7D14_19480): SecD/SecF fusion protein [K12257]
  F7D14_00060: efflux transporter outer membrane subunit [K18139]
  F7D14_02975: TolC family protein [K18139]
  trbJ (F7D14_07200): type IV secretion system protein TrbJ [K20266]
  trbJ (F7D14_19905): type IV secretion system protein TrbJ [K20266]
  trbB (F7D14_07180): P-type conjugative transfer ATPase TrbB [K20527; EC 7.4.2.8]
  trbB (F7D14_19925): P-type conjugative transfer ATPase TrbB [K20527; EC 7.4.2.8]
  F7D14_07195: conjugal transfer protein TrbE [K20530; EC 7.4.2.8]
  F7D14_19910: conjugal transfer protein TrbE [K20530; EC 7.4.2.8]
  trbG (F7D14_07220): type IV secretion system protein TrbG [K20532]
  trbG (F7D14_19885): type IV secretion system protein TrbG [K20532]

This pathway is Quorum sensing - Methylocystis parvus.
KEGG pathway mpar02024
Class: Cellular Processes > Cellular community - prokaryotes
